Hopanoid biosynthesis in Streptomyces chartreusis

Class: Secondary metabolite biosynthesis. Proteins placed by automatic annotation (unreviewed entries).

Other members. Genes: shc (HUT05_07430, A0A7H8T120)
